# Naphthalene degradation - Salinicoccus bachuensis
KEGG pathway sbah00626
Organism: Salinicoccus bachuensis (Prokaryotes > Bacteria > Bacilli > Salinicoccus)
The steps and any description are KEGG's general ones. This genome's genes are matched to them by orthology.
Only part of this genome's gene assignments is listed here.
Class: Metabolism > Xenobiotics biodegradation and metabolism

Reactions
  1-Hydroxymethylnaphthalene => 1-Naphthaldehyde. 1-Hydroxymethylnaphthalene + NAD+ <=> 1-Naphthaldehyde + NADH + H+ (R06917, EC 1.1.1.1). Catalysed by S-(hydroxymethyl)glutathione dehydrogenase / alcohol dehydrogenase: RQP18_07805.
  (2-Naphthyl)methanol => 2-Naphthaldehyde. (2-Naphthyl)methanol + NAD+ <=> 2-Naphthaldehyde + NADH + H+ (R06927, EC 1.1.1.1). Catalysed by S-(hydroxymethyl)glutathione dehydrogenase / alcohol dehydrogenase: RQP18_07805.
